L-arginine biosynthesis in Letharia lupina

Class: Amino-acid biosynthesis. Proteins placed by automatic annotation (unreviewed entries).

Sub-pathway: L-arginine from L-ornithine and carbamoyl phosphate
Step 3 of 3: argininosuccinate lyase (EC 4.3.2.1). Genes: HO133_002620 (A0A8H6FAS6)
  2-(N(omega)-L-arginino)succinate = fumarate + L-arginine [RHEA:24020]

Sub-pathway: N(2)-acetyl-L-ornithine from L-glutamate
Step 1 of 4: amino-acid N-acetyltransferase (EC 2.3.1.1). Genes: HO133_010038 (A0A8H6CKC3)
  L-glutamate + acetyl-CoA = N-acetyl-L-glutamate + CoA + H(+) [RHEA:24292]
Step 1 of 4: amino-acid N-acetyltransferase (EC 2.3.1.1); glutamate N-acetyltransferase (EC 2.3.1.35). Genes: HO133_000393 (A0A8H6FCR4)
  L-glutamate + acetyl-CoA = N-acetyl-L-glutamate + CoA + H(+) [RHEA:24292]
  N(2)-acetyl-L-ornithine + L-glutamate = N-acetyl-L-glutamate + L-ornithine [RHEA:15349]

Not placed at a step:
Other members. Genes: HO133_003918 (A0A8H6C9K1), HO133_005225 (A0A8H6C9Z7), HO133_004868 (A0A8H6FL60)
